Vitamin B12 metabolism in Gordonibacter pamelaeae ERR2221155
Subsystem of AGORA2 Gordonibacter pamelaeae ERR2221155, a genome-scale metabolic model of Gordonibacter pamelaeae ERR2221155, version 2.01. It holds 24 reactions and 14 genes.
Reactions are grouped by the subsystem they have in other AGORA2 strains.

1. Cobinamide adenyltransferase (CBIAT), EC 2.5.1.17
   ATP + Cobinamide + H+ <-> Adenosyl cobinamide + triphosphate(5-)  (cytoplasm)
   Genes: ERR2221155.contigs.RAST.CDS.2304 or ERR2221155.contigs.RAST.CDS.2121

2. Adenosyl cobinamide kinase (ADOCBIK), EC 2.7.1.156
   Adenosyl cobinamide + ATP -> Adenosyl cobinamide phosphate + ADP + H+  (cytoplasm)
   Genes: ERR2221155.contigs.RAST.CDS.2310

3. Adenosyl cobinamide phosphate guanyltransferase (ACBIPGT), EC 2.7.1.156
   Adenosyl cobinamide phosphate + GTP + H+ -> Adenosine-GDP-cobinamide + Diphosphate  (cytoplasm)
   Genes: ERR2221155.contigs.RAST.CDS.2310

4. Adenosylcobalamin 5-phosphate synthase (ADOCBLS), EC 3.1.3.73
   Adenosine-GDP-cobinamide + N1-(alpha-D-ribosyl)-5,6-dimethylbenzimidazole -> Adenosylcobalamin + GMP + H+  (cytoplasm)
   Genes: ERR2221155.contigs.RAST.CDS.2309

5. Adenosyl cobinamide kinase (GTP) (ADOCBIK2), EC 2.7.1.156
   Adenosyl cobinamide + GTP -> Adenosyl cobinamide phosphate + GDP + H+  (cytoplasm)
   Genes: ERR2221155.contigs.RAST.CDS.2310

6. precorrin-8X methylmutase (CPC8MM), EC 5.4.1.2
   cobalt-precorrin 8 <-> Cobyrinate  (cytoplasm)
   Genes: ERR2221155.contigs.RAST.CDS.2303

7. Cob(II)yrinate a,c-diamide synthase (glutamine-hydrolysing) (CYRDAS), EC 6.3.1.-
   2 ATP + Cobyrinate + 2 L-glutamine + H2O -> 2 ADP + Cob(II)yrinate a,c diamide + 2 L-glutamate + H+ + Diphosphate  (cytoplasm)
   Genes: ERR2221155.contigs.RAST.CDS.3367

8. cob(I)yrinic acid a,c-diamide adenosyltransferase (CYRDAAT), EC 2.5.1.17
   ATP + Cob(I)yrinate a,c diamide + H+ -> Adenosyl cobyrinate diamide + triphosphate(5-)  (cytoplasm)
   Genes: ERR2221155.contigs.RAST.CDS.2304 or ERR2221155.contigs.RAST.CDS.2121

9. adenosylcobyric acid synthase (glutamine-hydrolysing) (ADCYRS), EC 6.3.5.10
   Adenosyl cobyrinate diamide + 4 ATP + 4 L-glutamine + 4 H2O -> adenosyl-cobyric acid + 4 ADP + 4 L-glutamate + 4 H+ + 4 phosphate  (cytoplasm)
   Genes: ERR2221155.contigs.RAST.CDS.2305

10. adenosylcobinamide-phosphate synthase (ADCPS1), EC 6.3.1.10
   adenosyl-cobyric acid + 1-Aminopropan-2-ol + ATP -> Adenosyl cobinamide + ADP + H+ + phosphate  (cytoplasm)
   Genes: ERR2221155.contigs.RAST.CDS.2307

11. adenosylcobinamide-phosphate synthase (ADCPS2), EC 6.3.1.10
   adenosyl-cobyric acid + D-1-Aminopropan-2-ol O-phosphate + ATP -> Adenosyl cobinamide phosphate + ADP + H+ + phosphate  (cytoplasm)
   Genes: ERR2221155.contigs.RAST.CDS.2307

12. precorrin-3B C17-methyltransferase (PC17M), EC 2.1.1.131
   S-Adenosyl-L-methionine + Precorrin 3B -> S-Adenosyl-L-homocysteine + 3 H+ + Precorrin 4  (cytoplasm)
   Genes: ERR2221155.contigs.RAST.CDS.2314

13. S adenosyl L methionine precorrin 1 C methyltransferase (P1CM)
   S-Adenosyl-L-methionine + Precorrin 1 <-> S-Adenosyl-L-homocysteine + dihydrosirohydrochlorin  (cytoplasm)
   Genes: ERR2221155.contigs.RAST.CDS.3386

14. S adenosyl L methionine uroporphyrinogen III C methyltransferase (UPP3MT3)
   S-Adenosyl-L-methionine + Uroporphyrinogen III <-> S-Adenosyl-L-homocysteine + H+ + Precorrin 1  (cytoplasm)
   Genes: ERR2221155.contigs.RAST.CDS.3386

15. precorrin-2 C20-methyltransferase (PC20M), EC 2.1.1.130
   S-Adenosyl-L-methionine + dihydrosirohydrochlorin -> S-Adenosyl-L-homocysteine + H+ + Precorrin 3 A  (cytoplasm)
   Genes: ERR2221155.contigs.RAST.CDS.2316

16. precorrin-4 C11-methyltransferase (PC11M), EC 2.1.1.133
   S-Adenosyl-L-methionine + Precorrin 4 -> S-Adenosyl-L-homocysteine + H+ + Precorrin 5  (cytoplasm)
   Genes: ERR2221155.contigs.RAST.CDS.2318

17. precorrin-8X methylmutase (PC8XM), EC 5.4.1.2
   H+ + Precorrin 8 -> Hydrogenobyrinate  (cytoplasm)
   Genes: ERR2221155.contigs.RAST.CDS.2303

18. Hydrogenobyrinate  <=> Hydrogenobyrinate a,c diamide (R05224), EC 6.3.5.9, 6.3.5.11
   2 ATP + 2 L-glutamine + H2O + Hydrogenobyrinate -> 2 ADP + 2 L-glutamate + H+ + Hydrogenobyrinate a,c diamide + Diphosphate  (cytoplasm)
   Genes: ERR2221155.contigs.RAST.CDS.3367

19. alpha-ribazole 5-phosphate phosphatase (RZ5PP), EC 3.1.3.-
   N1-(5-Phospho-alpha-D-ribosyl)-5,6-dimethylbenzimidazole + H2O -> phosphate + N1-(alpha-D-ribosyl)-5,6-dimethylbenzimidazole  (cytoplasm)

20. sirohydrochlorin cobaltochelatase, irreversible (SHCHCC2), EC 4.99.1.3
   Co2+ + sirohydrochlorin -> cobalt-precorrin 2 + H+  (cytoplasm)
   Genes: ERR2221155.contigs.RAST.CDS.2319

21. precorrin-2 C20-methyltransferase (CPC2MT), EC 2.1.1.130
   S-Adenosyl-L-methionine + cobalt-precorrin 2 -> S-Adenosyl-L-homocysteine + cobalt-precorrin 3 + H+  (cytoplasm)
   Genes: ERR2221155.contigs.RAST.CDS.2316

22. precorrin-3B C17-methyltransferase (CPC3MT), EC 2.1.1.131
   S-Adenosyl-L-methionine + cobalt-precorrin 3 -> S-Adenosyl-L-homocysteine + cobalt-precorrin 4  (cytoplasm)
   Genes: ERR2221155.contigs.RAST.CDS.2314

23. precorrin-4 C11-methyltransferase (CPC4MT), EC 2.1.1.133
   S-Adenosyl-L-methionine + cobalt-precorrin 4 -> S-Adenosyl-L-homocysteine + cobalt-precorrin 5 + H+  (cytoplasm)
   Genes: ERR2221155.contigs.RAST.CDS.2318

24. sirohydrochlorin ferrochelatase (SHCHF), EC 2.1.1.107, 1.3.1.76, 4.99.1.4
   Fe2+ + sirohydrochlorin -> 3 H+ + Siroheme  (cytoplasm)
   Genes: ERR2221155.contigs.RAST.CDS.3376

Genes: ERR2221155.contigs.RAST.CDS.2310, ERR2221155.contigs.RAST.CDS.2307, ERR2221155.contigs.RAST.CDS.2305, ERR2221155.contigs.RAST.CDS.2309, ERR2221155.contigs.RAST.CDS.2304, ERR2221155.contigs.RAST.CDS.2121, ERR2221155.contigs.RAST.CDS.2316, ERR2221155.contigs.RAST.CDS.2314, ERR2221155.contigs.RAST.CDS.2318, ERR2221155.contigs.RAST.CDS.2303, ERR2221155.contigs.RAST.CDS.3367, ERR2221155.contigs.RAST.CDS.3386, ERR2221155.contigs.RAST.CDS.2319, ERR2221155.contigs.RAST.CDS.3376